Organism: Tetrahymena thermophila SB210. Proteins placed by automatic annotation (unreviewed entries).

Other members. Genes: TTHERM_00391590 (Q233J1), TTHERM_00092840 (Q236A8)

Pathway: protein sumoylation (protein modification) in Tetrahymena thermophila SB210.
